One subsystem of KBase model GCF_001618685.1, a genome-scale metabolic model of Geobacillus subterraneus: 9 reactions and 5 genes.
The model file names no subsystems; reactions are grouped by the subsystem or pathway that their identifiers have in BiGG, VMH, KEGG or MetaCyc, so a group may be only a fragment of its pathway.

reaction | equation | compartment | EC | gene rule | PMID
D-ribulose 5-phosphate formate-lyase (L-3,4-dihydroxybutan-2-one 4-phosphate-forming) | D-Ribulose5-phosphate -> Formate + H+ + 3-4-dihydroxy-2-butanone4-phosphate | cytosol | 4.1.99.12 | GS3922_RS04605 | -
5-amino-6-(D-ribitylamino)uracil butanedionetransferase | 4--1-D-Ribitylamino-5-aminouracil + 3-4-dihydroxy-2-butanone4-phosphate <-> 2 H2O + Phosphate + H+ + 6-7-Dimethyl-8--1-D-ribityllumazine | cytosol | 2.5.1.78 | GS3922_RS04610 | -
6,7-Dimethyl-8-(1-D-ribityl)lumazine:6,7-dimethyl-8-(1-D-ribityl)lumazine 2,3-butanediyltransferase | H+ + 2 6-7-Dimethyl-8--1-D-ribityllumazine -> Riboflavin + 4--1-D-Ribitylamino-5-aminouracil | cytosol | 2.5.1.9 | GS3922_RS04600 | -
ATP:riboflavin 5'-phosphotransferase | ATP + Riboflavin <-> ADP + FMN + H+ | cytosol | 2.7.1.26 | GS3922_RS10185 | -
ATP:FMN adenylyltransferase | ATP + FMN -> PPi + FAD | cytosol | 2.7.7.2 | GS3922_RS10185 | -
GTP 7,8-8,9-dihydrolase (diphosphate-forming) | 3 H2O + GTP -> PPi + Formate + 3 H+ + 2,5-Diamino-6-(5'-phosphoribosylamino)-4-pyrimidineone | cytosol | 3.5.4.25 | GS3922_RS04605 | -
2,5-Diamino-6-hydroxy-4-(5-phosphoribosylamino)-pyrimidine 2-aminohydrolase | H2O + H+ + 2,5-Diamino-6-(5'-phosphoribosylamino)-4-pyrimidineone -> NH3 + 5-Amino-6--5-phosphoribosylaminouracil | cytosol | 3.5.4.26 | GS3922_RS04595 | -
5-amino-6-(5-phosphoribitylamino)uracil:NADP+ 1'-oxidoreductase | NADP + 5-Amino-6--5-phosphoribitylaminouracil <-> NADPH + H+ + 5-Amino-6--5-phosphoribosylaminouracil | cytosol | 1.1.1.193 | GS3922_RS04595 | -
pyrimidine phosphatase | H2O + 5-Amino-6--5-phosphoribitylaminouracil -> Phosphate + 4--1-D-Ribitylamino-5-aminouracil | cytosol | 3.1.3.-, 3.1.3.104 | - | -

Genes: GS3922_RS04605, GS3922_RS10185, GS3922_RS04610, GS3922_RS04600, GS3922_RS04595

Subsystem: Riboflavin metabolism